Organism: Trochodendron aralioides
Source: MapMan bin assignment (PLAZA 5.0)

Genes assigned to this bin (2):
- TAR371G0289
- TAR629G1627

MapMan bin: Amino acid metabolism > biosynthesis > glutamate family > glutamate-derived amino acids > arginine > argininosuccinate synthetase
Identifier: 4.1.1.1.2.3
Parent bin: Amino acid metabolism > biosynthesis > glutamate family > glutamate-derived amino acids > arginine
